A KEGG organism pathway
Organism: Pseudomonas amygdali (Prokaryotes > Bacteria > other Gammaproteobacteria > Pseudomonas)
The steps and any description are KEGG's general ones. This genome's genes are matched to them by orthology.

Reactions:
L-4-Hydroxyphenylglycine + L-Arginine + L-Serine => Nocardicin G. 5 ATP + 3 L-4-Hydroxyphenylglycine + L-Arginine + L-Serine + H2O <=> 5 AMP + 5 Diphosphate + Nocardicin G + L-4-Hydroxyphenylglycyl-L-arginine (R10880). Catalysed by MbtH protein: BKM19_012270.
L-Aspartate => 4-Phospho-L-aspartate. ATP + L-Aspartate <=> ADP + 4-Phospho-L-aspartate (R00480, EC 2.7.2.4). Catalysed by aspartate kinase: BKM19_021020.
Sulfate => Adenylyl sulfate. ATP + Sulfate <=> Diphosphate + Adenylyl sulfate (R00529, EC 2.7.7.4). Catalysed by bifunctional enzyme CysN/CysC: BKM19_024300; sulfate adenylyltransferase subunit 2: BKM19_024305.
Pyruvate + L-Aspartate 4-semialdehyde => (2S,4S)-4-Hydroxy-2,3,4,5-tetrahydrodipicolinate. L-Aspartate 4-semialdehyde + Pyruvate <=> (2S,4S)-4-Hydroxy-2,3,4,5-tetrahydrodipicolinate + H2O (R10147, EC 4.3.3.7). Catalysed by 4-hydroxy-tetrahydrodipicolinate synthase: BKM19_010570, BKM19_010205, dapA (BKM19_020510).
(2S,4S)-4-Hydroxy-2,3,4,5-tetrahydrodipicolinate => 2,3,4,5-Tetrahydrodipicolinate. 2,3,4,5-Tetrahydrodipicolinate + NAD+ + H2O <=> (2S,4S)-4-Hydroxy-2,3,4,5-tetrahydrodipicolinate + NADH + H+ (R04198, EC 1.17.1.8). Catalysed by 4-hydroxy-tetrahydrodipicolinate reductase: BKM19_024690.
(2S,4S)-4-Hydroxy-2,3,4,5-tetrahydrodipicolinate => 2,3,4,5-Tetrahydrodipicolinate. 2,3,4,5-Tetrahydrodipicolinate + NADP+ + H2O <=> (2S,4S)-4-Hydroxy-2,3,4,5-tetrahydrodipicolinate + NADPH + H+ (R04199, EC 1.17.1.8). Catalysed by 4-hydroxy-tetrahydrodipicolinate reductase: BKM19_024690.
Tabtoxinine-beta-lactam => N1-Acetyl-tabtoxinine-beta-lactam. Acetyl-CoA + Tabtoxinine-beta-lactam <=> CoA + N1-Acetyl-tabtoxinine-beta-lactam (R10893, EC 2.3.1.-). Catalysed by acetyltransferase: BKM19_025955.

Other genes on the map:
asd (BKM19_012545): aspartate-semialdehyde dehydrogenase [K00133; EC 1.2.1.11]

The pathway described above: Monobactam biosynthesis - Pseudomonas amygdali
KEGG pathway pamg00261
Class: Metabolism > Biosynthesis of other secondary metabolites

Monobactams are beta-lactam antibiotics containing a monocyclic beta-lactam nucleus, which is structurally different from penicillin and cephalosporin core structures with another fused ring. This diagram shows biosynthesis of nocardicin A, a naturally occurring monobactam, via the pentapeptide formed by condensation of L-4-hydroxyphenylglycine (L-pHPG), L-arginine and L-serine. Other naturally occurring monobactams are also shown but the biosynthetic pathway is not yet fully characterized. Sulfazecin and other 3-aminomonobactamic acid derivatives are derived from serine or threonine, and tabtoxinine-beta-lactam is a phytotoxin. Aztreonam, a synthetic monobactam originally isolated as SQ 26,180 from Chromobacterium violaceum, is the first clinically used monobactam.
